# Secondary metabolism > terpenoids > carotenoid biosynthesis > apocarotenoids

Organism: Petunia axillaris
Source: MapMan bin assignment (PLAZA 5.0)

Secondary metabolism > terpenoids > carotenoid biosynthesis > apocarotenoids > class-CCD1 carotenoid cleavage dioxygenase (3):
Peaxi162Scf00953g00218, Peaxi162Scf00953g00316, Peaxi162Scf00953g00416

Secondary metabolism > terpenoids > carotenoid biosynthesis > apocarotenoids > class-CCD4 carotenoid cleavage dioxygenase (2):
Peaxi162Scf00045g00726, Peaxi162Scf00193g00098

Secondary metabolism > terpenoids > carotenoid biosynthesis > apocarotenoids > zaxinone synthase (ZAS) (2):
Peaxi162Scf00323g00925, Peaxi162Scf00323g00934

Identifier: 9.1.6.3
Parent bin: Secondary metabolism > terpenoids > carotenoid biosynthesis
Child terms with annotated genes: Secondary metabolism > terpenoids > carotenoid biosynthesis > apocarotenoids > class-CCD1 carotenoid cleavage dioxygenase (3); Secondary metabolism > terpenoids > carotenoid biosynthesis > apocarotenoids > class-CCD4 carotenoid cleavage dioxygenase (2); Secondary metabolism > terpenoids > carotenoid biosynthesis > apocarotenoids > zaxinone synthase (ZAS) (2)
